EMBL GEMs Microbacterium foliorum DSM 12966: Reactions with no subsystem
Organism: Microbacterium foliorum DSM 12966
17 reactions and 9 genes.

1. 3 hydroxyacyl CoA dehydratase  3 hydroxydodecanoyl CoA (ECOAH5_2)
   (S)-3-Hydroxydodecanoyl-CoA ⇌ H2O + Trans Dodec 2 enoyl CoA  (cytosol)
   Genes: DXT68_RS04955 [WP_045252569_1]

2. 3 hydroxyacyl CoA dehydrogenase  acetoacetyl CoA (HACD1_2)
   Acetoacetyl-CoA + H+ + NADH ⇌ NAD+ + S 3 Hydroxybutyryl CoA  (cytosol)
   Genes: DXT68_RS04950 [WP_045253168_1]

3. 3 hydroxyacyl CoA dehydratase  3 hydroxybutanoyl CoA (ECOAH1_2)
   S 3 Hydroxybutyryl CoA ⇌ Crotonoyl-CoA + H2O  (cytosol)
   Genes: DXT68_RS04955 [WP_045252569_1]

4. Acetohydroxy acid isomeroreductase (KARA1i), EC 1.1.1.86
   (S)-2-Acetolactate + H+ + NADPH → (R)-2,3-Dihydroxy-3-methylbutanoate + NADP+  (cytosol)
   Genes: ilvC [WP_045255282_1]

5. 3-ketoacyl-CoA thiolase (KAT2), EC 2.3.1.9
   3-Oxohexanoyl-CoA + CoA → Acetyl-CoA + Butanoyl-CoA  (cytosol)
   Genes: DXT68_RS08785 [WP_045255042_1]

6. 3-ketoacyl-CoA thiolase (KAT3), EC 2.3.1.9
   3-Oxooctanoyl-CoA + CoA → Acetyl-CoA + Hexanoyl-CoA (n-C6:0CoA)  (cytosol)
   Genes: DXT68_RS08785 [WP_045255042_1]

7. 3-ketoacyl-CoA thiolase (KAT4), EC 2.3.1.9
   3-Oxodecanoyl-CoA + CoA → Acetyl-CoA + Octanoyl-CoA (n-C8:0CoA)  (cytosol)
   Genes: DXT68_RS08785 [WP_045255042_1]

8. 3-ketoacyl-CoA thiolase (KAT5), EC 2.3.1.9
   3-Oxododecanoyl-CoA + CoA → Acetyl-CoA + Decanoyl-CoA (n-C10:0CoA)  (cytosol)
   Genes: DXT68_RS08785 [WP_045255042_1]

9. 3-ketoacyl-CoA thiolase (KAT6), EC 2.3.1.9
   3-Oxotetradecanoyl-CoA + CoA → Acetyl-CoA + Dodecanoyl-CoA (n-C12:0CoA)  (cytosol)
   Genes: DXT68_RS08785 [WP_045255042_1]

10. 3-ketoacyl-CoA thiolase (KAT7), EC 2.3.1.9
   3-Oxohexadecanoyl-CoA + CoA → Acetyl-CoA + Tetradecanoyl-CoA (n-C14:0CoA)  (cytosol)
   Genes: DXT68_RS08785 [WP_045255042_1]

11. Nicotinate phosphoribosyltransferase (NCTPPRT)
   Nicotinate D-ribonucleotide + Diphosphate ⇌ H+ + Nicotinate + 5-Phospho-alpha-D-ribose 1-diphosphate  (cytosol)
   Genes: DXT68_RS11305 [WP_045253496_1]

12. Phosphoglycerate kinase (PGK_1)
   3-Phospho-D-glyceroyl phosphate + ADP ⇌ 3-Phospho-D-glycerate + ATP  (cytosol)
   Genes: DXT68_RS10235 [WP_045253781_1]

13. Phosphoglycerate mutase (PGM_1), EC 5.4.2.12
   3-Phospho-D-glycerate ⇌ D-Glycerate 2-phosphate  (cytosol)
   Genes: DXT68_RS08020 [WP_045255160_1]

14. PPGKr, EC 3.1.3.9
   D-Glucose 6-phosphate + H2O → D-Glucose + Phosphate  (cytosol)
   Genes: ppgK [WP_045253019_1]

15. SCYSSL (SCYSSL_1)
   2 Reduced glutathione + S-Sulfo-L-cysteine ⇌ L-Cysteine + Oxidized glutathione + H+ + Sulfite  (cytosol)

16. Cysteine lyase (nadph) (CYSLY3)
   L-Cysteine + H+ + NADPH → L-Alanine + Hydrogen sulfide + NADP+  (cytosol)
   Genes: DXT68_RS15110 [WP_045253335_1]

17. Biomass reaction (Growth)
   0.000215957 10-Formyltetrahydrofolate + 0.497466 L-Alanine + 0.000215957 S-Adenosyl-L-methionine + 0.286451 L-Arginine + 0.233442 L-Asparagine + 0.233442 L-Aspartate + 52.4155 ATP + 0.00504062 Calcium + 0.00504062 Chloride + 0.000557809 CoA + 9.68419e-05 Co2+ + 0.129292 CTP + 0.000686609 Cu2+ + 0.0886878 L-Cysteine + 0.0253397 DATP + 0.0261638 DCTP + 0.0261638 DGTP + 0.0253397 DTTP + 0.000215957 FAD + 0.00650293 Fe2+ + 0.00756142 Fe3+ + 0.254849 L-Glutamine + 0.254849 L-Glutamate + 0.59329 Glycine + 0.208303 GTP + 47.0666 H2O + 0.0917461 L-Histidine + 0.281354 L-Isoleucine + 0.189029 Potassium + 0.436303 L-Leucine + 0.332324 L-Lysine + 0.148832 L-Methionine + 0.00840103 Magnesium + 0.000215957 5,10-Methylenetetrahydrofolate + 0.000669178 Mn2+ + 9.68419e-05 Menaquinol 8 + 0.00177318 NAD+ + 0.000432883 NADP+ + 0.179414 L-Phenylalanine + 0.214074 L-Proline + 0.000215957 Pyridoxal 5'-phosphate + 0.000215957 Riboflavin + 0.208977 L-Serine + 0.004201 Sulfate + 0.000215957 5,6,7,8-Tetrahydrofolate + 0.000215957 Thiamine diphosphate + 0.245675 L-Threonine + 0.0550478 L-Tryptophan + 0.133541 L-Tyrosine + 0.0968419 Undecaprenyl-diphospho-N-acetylmuramoyl-(N-acetylglucosamine)-L-ala-D-glu-meso-2,6-diaminopimeloyl-D-ala-D-ala + 0.139553 UTP + 0.409798 L-Valine + 0.000330231 Zinc → 52.2462 ADP + 52.2462 H+ + 52.242 Phosphate + 0.749462 Diphosphate  (cytosol)